Molybdopterin biosynthesis in Algoriphagus ornithinivorans

Class: Cofactor biosynthesis. Proteins placed by automatic annotation (unreviewed entries).

Member: molybdopterin molybdotransferase (EC 2.10.1.1). Genes: SAMN04488519_11163 (A0A1I5J4L6)
  adenylyl-molybdopterin + molybdate = Mo-molybdopterin + AMP + H(+) [RHEA:35047]
Member: GTP 3',8-cyclase (EC 4.1.99.22). Genes: moaA (SAMN04488519_11164, A0A1I5J422)
  GTP + AH2 + S-adenosyl-L-methionine = (8S)-3',8-cyclo-7,8-dihydroguanosine 5'-triphosphate + 5'-deoxyadenosine + L-methionine + A + H(+) [RHEA:49576]
Other members. Genes: SAMN04488519_11157 (A0A1I5J4C9)
